EMBL GEMs Hyphomonas adhaerens MHS 3: Valine, leucine, and isoleucine metabolism
Organism: Hyphomonas adhaerens MHS 3
18 reactions and 15 genes.
The model file names no subsystems; reactions are grouped by the subsystem or pathway that their identifiers have in BiGG, VMH, KEGG or MetaCyc, so a group may be only a fragment of its pathway.

reaction | equation | compartment | EC | gene rule | PMID
ACLS: Acetolactate synthase | H+ + 2 Pyruvate → (S)-2-Acetolactate + CO2 | cytosol | 2.2.1.6 | WP_035569041.1 and WP_035569043.1 | -
KARA1: Ketol-acid reductoisomerase (2,3-dihydroxy-3-methylbutanoate) | (R)-2,3-Dihydroxy-3-methylbutanoate + Nicotinamide adenine dinucleotide phosphate ⇌ (S)-2-Acetolactate + H+ + Nicotinamide adenine dinucleotide phosphate - reduced | cytosol | 1.1.1.86 | WP_035569045.1 | -
DHAD1: Dihydroxy-acid dehydratase (2,3-dihydroxy-3-methylbutanoate) | (R)-2,3-Dihydroxy-3-methylbutanoate → 3-Methyl-2-oxobutanoate + H2O | cytosol | 4.2.1.9 | WP_035570164.1 or WP_051596399.1 | -
IPPS: 2-isopropylmalate synthase | 3-Methyl-2-oxobutanoate + Acetyl-CoA + H2O → 3-Carboxy-3-hydroxy-4-methylpentanoate + Coenzyme A + H+ | cytosol | 2.3.3.13 | WP_035569167.1 | -
IPPMIb: 2-isopropylmalate hydratase | 2-Isopropylmaleate + H2O ⇌ 3-Carboxy-3-hydroxy-4-methylpentanoate | cytosol | 4.2.1.33 | WP_035569589.1 or (WP_035569583.1 and WP_035569589.1) | -
VALDHr: Valine dehydrogenase | H2O + Nicotinamide adenine dinucleotide + L-Valine ⇌ 3-Methyl-2-oxobutanoate + H+ + Nicotinamide adenine dinucleotide - reduced + Ammonium | cytosol | 1.4.1.23, 1.4.1.9 | WP_035568559.1 | -
VALTA: Valine transaminase | 2-Oxoglutarate + L-Valine ⇌ 3-Methyl-2-oxobutanoate + L-Glutamate | cytosol | 2.6.1.6 | WP_035569380.1 or WP_035570213.1 | -
ILETA: Isoleucine transaminase | 2-Oxoglutarate + L-Isoleucine ⇌ (S)-3-Methyl-2-oxopentanoate + L-Glutamate | cytosol | 2.6.1.42 | WP_035570213.1 | -
LEUTA: Leucine transaminase | 2-Oxoglutarate + L-Leucine ⇌ 4-Methyl-2-oxopentanoate + L-Glutamate | cytosol | 2.6.1.67 | WP_035569380.1 | -
LEUTAi: Leucine transaminase (irreversible) | 4-Methyl-2-oxopentanoate + L-Glutamate → 2-Oxoglutarate + L-Leucine | cytosol | 2.6.1.67 | WP_035570213.1 | -
LLEUDr: L leucine dehydrogenase | H2O + L-Leucine + Nicotinamide adenine dinucleotide ⇌ 4-Methyl-2-oxopentanoate + H+ + Nicotinamide adenine dinucleotide - reduced + Ammonium | cytosol | 1.4.1.9 | WP_035568559.1 | -
IPMD: 3-isopropylmalate dehydrogenase | 3-Carboxy-2-hydroxy-4-methylpentanoate + Nicotinamide adenine dinucleotide → 3-Carboxy-4-methyl-2-oxopentanoate + H+ + Nicotinamide adenine dinucleotide - reduced | cytosol | 1.1.1.85 | WP_035569580.1 | -
OMCDC: 2-Oxo-4-methyl-3-carboxypentanoate decarboxylation | 3-Carboxy-4-methyl-2-oxopentanoate + H+ → 4-Methyl-2-oxopentanoate + CO2 | cytosol | 1.1.1.85 | none (spontaneous) | -
IPPMIa: 3-isopropylmalate dehydratase | 3-Carboxy-2-hydroxy-4-methylpentanoate ⇌ 2-Isopropylmaleate + H2O | cytosol | 4.2.1.33 | WP_035569589.1 or (WP_035569583.1 and WP_035569589.1) | -
THRD_L: L-threonine deaminase | L-Threonine → 2-Oxobutanoate + Ammonium | cytosol | 4.3.1.19 | WP_035569859.1 or WP_035572663.1 or WP_035572733.1 | -
ACHBS: 2-aceto-2-hydroxybutanoate synthase | 2-Oxobutanoate + H+ + Pyruvate → (S)-2-Aceto-2-hydroxybutanoate + CO2 | cytosol | 2.2.1.6 | WP_035569041.1 and WP_035569043.1 | -
KARA2: Ketol-acid reductoisomerase (2-Acetolactate) | (S)-2-Aceto-2-hydroxybutanoate + H+ + Nicotinamide adenine dinucleotide phosphate - reduced ⇌ (R)-2,3-Dihydroxy-3-methylpentanoate + Nicotinamide adenine dinucleotide phosphate | cytosol | 1.1.1.86 | WP_035569045.1 | -
DHAD2: Dihydroxy-acid dehydratase (2,3-dihydroxy-3-methylpentanoate) | (R)-2,3-Dihydroxy-3-methylpentanoate → (S)-3-Methyl-2-oxopentanoate + H2O | cytosol | 4.2.1.9 | WP_035570164.1 or WP_051596399.1 | -